Pathway: Methane metabolism - Methylophaga frappieri
KEGG pathway mec00680
Organism: Methylophaga frappieri (Prokaryotes > Bacteria > other Gammaproteobacteria > Methylophaga)
Projected from a reference pathway through KEGG orthologs, so not all of it need apply to this organism.
Only part of this genome's gene assignments is listed here.
Class: Metabolism > Energy metabolism

Methane is metabolized principally by methanotrophs and methanogens in the global carbon cycle. Methanotrophs consume methane as the only source of carbon, while methanogens produce methane as a metabolic byproduct. Methylotrophs, which are microorganisms that can obtain energy for growth by oxidizing one-carbon compounds, such as methanol and methane, are situated between methanotrophs and methanogens. Methanogens can obtain energy for growth by converting a limited number of substrates to methane under anaerobic conditions. Three types of methanogenic pathways are known: CO2 to methane, methanol to methane, and acetate to methane. Methanogens use 2-mercaptoethanesulfonate (CoM; coenzyme M) as the terminal methyl carrier in methanogenesis and have four enzymes for CoM biosynthesis. Coenzyme B-Coenzyme M heterodisulfide reductase (Hdr), requiring for the final reaction steps of methanogenic pathway, is divided into two types: cytoplasmic HdrABC in most methanogens and membrane-bound HdrED in Methanosarcina species. In methanotrophs and methyltrophs methane is oxidized to form formaldehyde, which is at the diverging point for further oxidation to CO2 for energy source and assimilation for biosynthesis. There are three pathways that convert formaldehyde to C2 or C3 compounds: serine pathway, ribulose monophosphate pathway, and xylulose monophosphate pathway. The first two pathways are found in prokaryotes and the third is found in yeast. As a special case of methylotrophs, various amines can be used as carbon sources in trimethylamine metabolism.

Serine biosynthesis, glycerate-3P => serine (module M00020, complete in this genome):
1. 3-Phospho-D-glycerate => 3-Phosphonooxypyruvate. 3-Phospho-D-glycerate + NAD+ <=> 3-Phosphonooxypyruvate + NADH + H+ (R01513, EC 1.1.1.95). Catalysed by D-3-phosphoglycerate dehydrogenase / 2-oxoglutarate reductase: Q7C_1604.
2. 3-Phosphonooxypyruvate => O-Phospho-L-serine. O-Phospho-L-serine + 2-Oxoglutarate <=> 3-Phosphonooxypyruvate + L-Glutamate (R04173, EC 2.6.1.52). Catalysed by phosphoserine aminotransferase: Q7C_131.
3. O-Phospho-L-serine => L-Serine. O-Phospho-L-serine + H2O <=> L-Serine + Orthophosphate (R00582, EC 3.1.3.3). Catalysed by phosphoserine phosphatase: Q7C_2470.

Methanofuran biosynthesis (module M00935, partly present):
1. D-Glyceraldehyde 3-phosphate => (5-Formylfuran-3-yl)methyl phosphate. (5-Formylfuran-3-yl)methyl phosphate + Orthophosphate + 2 H2O <=> 2 D-Glyceraldehyde 3-phosphate (R10935, EC 4.2.3.153). Catalysed by (5-formylfuran-3-yl)methyl phosphate synthase: Q7C_2000.
2. (5-Formylfuran-3-yl)methyl phosphate => [5-(Aminomethyl)furan-3-yl]methyl phosphate. Reaction R11038.
3. [5-(Aminomethyl)furan-3-yl]methyl phosphate => [5-(Aminomethyl)furan-3-yl]methyl diphosphate. [5-(Aminomethyl)furan-3-yl]methyl phosphate + ATP <=> [5-(Aminomethyl)furan-3-yl]methyl diphosphate + ADP (R11039, EC 2.7.4.31). Catalysed by 5-(aminomethyl)-3-furanmethanol phosphate kinase: Q7C_1780.
4. New starting compound: L-Tyrosine => Tyramine. L-Tyrosine <=> Tyramine + CO2 (R00736, EC 4.1.1.25). Catalysed by tyrosine decarboxylase / aspartate 1-decarboxylase: Q7C_1781.
5. Tyramine => gamma-Glutamyltyramine. ATP + Tyramine + L-Glutamate <=> ADP + Orthophosphate + gamma-Glutamyltyramine (R10902, EC 6.3.4.24). Catalysed by tyramine---L-glutamate ligase: Q7C_1777.
6. [5-(Aminomethyl)furan-3-yl]methyl diphosphate + gamma-Glutamyltyramine => (4-{4-[2-(gamma-L-Glutamylamino)ethyl]phenoxymethyl}furan-2-yl)methanamine. [5-(Aminomethyl)furan-3-yl]methyl diphosphate + gamma-Glutamyltyramine <=> (4-{4-[2-(gamma-L-Glutamylamino)ethyl]phenoxymethyl}furan-2-yl)methanamine + Diphosphate (R11040, EC 2.5.1.131). Catalysed by (4-(4-[2-(gamma-L-glutamylamino)ethyl]phenoxymethyl)furan-2-yl)methanamine synthase: Q7C_1778.

Formaldehyde assimilation, ribulose monophosphate pathway (module M00345, partly present):
1. D-Ribulose 5-phosphate + Formaldehyde <=> D-arabino-Hex-3-ulose 6-phosphate (R05338, EC 4.1.2.43). Catalysed by 3-hexulose-6-phosphate synthase: Q7C_1679, Q7C_1682.
2. D-arabino-Hex-3-ulose 6-phosphate <=> D-Fructose 6-phosphate (R05339, EC 5.3.1.27). Catalysed by 6-phospho-3-hexuloisomerase: Q7C_1683.
3. D-Fructose 6-phosphate => D-Fructose 1,6-bisphosphate. Reaction R00756.
4. D-Fructose 1,6-bisphosphate <=> D-Glyceraldehyde 3-phosphate. D-Fructose 1,6-bisphosphate <=> Glycerone phosphate + D-Glyceraldehyde 3-phosphate (R01068, EC 4.1.2.13). Catalysed by fructose-bisphosphate aldolase, class II: Q7C_2155.

Further reactions:
Glycine => L-Serine. 5,10-Methylenetetrahydrofolate + Glycine + H2O <=> Tetrahydrofolate + L-Serine (R00945, EC 2.1.2.1). Catalysed by glycine hydroxymethyltransferase: Q7C_2440.
2-Phospho-D-glycerate <=> Phosphoenolpyruvate. 2-Phospho-D-glycerate <=> Phosphoenolpyruvate + H2O (R00658, EC 4.2.1.11). Catalysed by enolase 1/2/3: Q7C_289.
Phosphoenolpyruvate => Oxaloacetate. Orthophosphate + Oxaloacetate <=> H2O + Phosphoenolpyruvate + CO2 (R00345, EC 4.1.1.31). Catalysed by phosphoenolpyruvate carboxylase: Q7C_1248.
CO2 => Formylmethanofuran. Formylmethanofuran + 2 Oxidized ferredoxin + H2O <=> Methanofuran + 2 Reduced ferredoxin + CO2 + 2 H+ (R03015, EC 1.2.7.12). Catalysed by formylmethanofuran dehydrogenase subunit A: Q7C_1964, Q7C_759; formylmethanofuran dehydrogenase subunit B: Q7C_1965; formylmethanofuran dehydrogenase subunit C: Q7C_1962.
Formylmethanofuran => 5-Formyl-5,6,7,8-tetrahydromethanopterin. Formylmethanofuran + 5,6,7,8-Tetrahydromethanopterin <=> Methanofuran + 5-Formyl-5,6,7,8-tetrahydromethanopterin (R03390, EC 2.3.1.101). Catalysed by formylmethanofuran--tetrahydromethanopterin N-formyltransferase: Q7C_1963.
5-Formyl-5,6,7,8-tetrahydromethanopterin <=> 5,10-Methenyltetrahydromethanopterin. 5,10-Methenyltetrahydromethanopterin + H2O <=> 5-Formyl-5,6,7,8-tetrahydromethanopterin + H+ (R03464, EC 3.5.4.27). Catalysed by methenyltetrahydromethanopterin cyclohydrolase: Q7C_1772.
Acetate <=> Acetyl-CoA. ATP + Acetate + CoA <=> AMP + Diphosphate + Acetyl-CoA (R00235, EC 6.2.1.1). Catalysed by acetyl-CoA synthetase: Q7C_55.
D-Fructose 1,6-bisphosphate => D-Fructose 6-phosphate. D-Fructose 1,6-bisphosphate + H2O <=> D-Fructose 6-phosphate + Orthophosphate (R00762, EC 3.1.3.11). Catalysed by fructose-1,6-bisphosphatase I: Q7C_1961.
Methanol => Formaldehyde. Methanol + 2 Ferricytochrome cL <=> Formaldehyde + 2 Ferrocytochrome cL + 2 H+ (R01146, EC 1.1.2.10, 1.1.2.7). Catalysed by methanol dehydrogenase (cytochrome c) subunit 1: Q7C_2125; methanol dehydrogenase (cytochrome c) subunit 2: Q7C_2122; lanthanide-dependent methanol dehydrogenase: Q7C_1406, Q7C_2209.
L-Serine => 5,10-Methylenetetrahydromethanopterin. L-Serine + 5,6,7,8-Tetrahydromethanopterin <=> 5,10-Methylenetetrahydromethanopterin + Glycine + H2O (R09099, EC 2.1.2.1). Catalysed by glycine hydroxymethyltransferase: Q7C_2440.
5,10-Methylenetetrahydromethanopterin => 5,10-Methenyltetrahydromethanopterin. 5,10-Methylenetetrahydromethanopterin + NADP+ <=> 5,10-Methenyltetrahydromethanopterin + NADPH (R08059, EC 1.5.1.-). Catalysed by methylenetetrahydrofolate/methylenetetrahydromethanopterin dehydrogenase (NADP+): Q7C_2202; methylene-tetrahydromethanopterin dehydrogenase: Q7C_2200.
2-Phospho-D-glycerate <=> 3-Phospho-D-glycerate (R01518, EC 5.4.2.12). Catalysed by 2,3-bisphosphoglycerate-independent phosphoglycerate mutase: Q7C_2008.
Formate => CO2. Formate + NAD+ <=> H+ + CO2 + NADH (R00519, EC 1.17.1.9). Catalysed by formate dehydrogenase major subunit: Q7C_1466; formate dehydrogenase iron-sulfur subunit: Q7C_1465; formate dehydrogenase subunit delta: Q7C_1468; formate dehydrogenase subunit gamma: Q7C_1464.
Formylmethanofuran => Formate. Formylmethanofuran + H2O <=> Formate + Methanofuran (R08060, EC 1.2.7.12). Catalysed by formylmethanofuran dehydrogenase subunit A: Q7C_1964, Q7C_759; formylmethanofuran dehydrogenase subunit B: Q7C_1965; formylmethanofuran dehydrogenase subunit C: Q7C_1962.
Pyruvate => Phosphoenolpyruvate. ATP + Pyruvate + H2O <=> AMP + Phosphoenolpyruvate + Orthophosphate (R00199, EC 2.7.9.2). Catalysed by pyruvate, water dikinase: Q7C_350.
5,6,7,8-Tetrahydromethanopterin + Formaldehyde => 5,10-Methylenetetrahydromethanopterin. 5,6,7,8-Tetrahydromethanopterin + Formaldehyde <=> 5,10-Methylenetetrahydromethanopterin + H2O (R08058, EC 4.2.1.147). Catalysed by 5,6,7,8-tetrahydromethanopterin hydro-lyase: Q7C_1775, Q7C_2566, Q7C_8.

Other genes on the map:
Q7C_2124: mxaJ protein [K16254]
Q7C_2123: cytochrome c-L [K16255]
Q7C_2118: MxaC, protein involved in Ca2+ insertion into methanol dehydrogenase [K16257]

Modules complete in this genome:
Serine biosynthesis, glycerate-3P => serine (M00020)
